Pantothenate biosynthesis III

Organism: Daucus carota
Source: Plant Reactome R-DCA-1119568; GO: pantothenate biosynthetic process (GO:0015940)

Inferred computationally, by protein orthology, from the curated rice pathway; names of forms and residue numbers follow that pathway's proteins.

Part of: Cofactor biosyntheses

Steps:

1. pantoyl lactone+beta-alanine->pantothenate
Equation: pantoyl lactone + b-Ala → PanK
Takes place in: cytosol
Catalysed by: LOC108223469, pantoate-beta-alanine ligase activity (EC 6.3.2.1)
Where:
  pantoyl lactone = (R)-pantolactone
  b-Ala = beta-alanine zwitterion
  PanK = (R)-pantothenate
Leads on, in another pathway, to: Pantothenate kinase (in Pantothenate and coenzyme A biosynthesis III)

Participating genes (1): LOC108223469